Pathway: Acarbose and validamycin biosynthesis - Parvicella tangerina
KEGG pathway ptan00525
Organism: Parvicella tangerina (Prokaryotes > Bacteria > Bacteroidota > Parvicella)
Projected from a reference pathway through KEGG orthologs, so not all of it need apply to this organism.
Only part of this genome's gene assignments is listed here.
Class: Metabolism > Biosynthesis of other secondary metabolites

## Reactions
- D-Glucose 1-phosphate => dTDP-glucose. dTTP + D-Glucose 1-phosphate <=> Diphosphate + dTDP-glucose (R02328, EC 2.7.7.24). Catalysed by glucose-1-phosphate thymidylyltransferase: glmU (CRYO30217_00101), rfbA (CRYO30217_02763).
- dTDP-glucose => dTDP-4-oxo-6-deoxy-D-glucose. dTDP-glucose <=> dTDP-4-oxo-6-deoxy-D-glucose + H2O (R06513, EC 4.2.1.46). Catalysed by dTDP-glucose 4,6-dehydratase: rfbB (CRYO30217_03200), CRYO30217_03204.
